A KEGG organism pathway
Organism: Ipomoea nil (Japanese morning glory) (Eukaryotes > Plants > Eudicots > Morning-glory family)
Derived from the reference map by orthology, which does not show that the pathway is active here.

## Reactions
  Apigenin => Luteolin. Apigenin + [Reduced NADPH---hemoprotein reductase] + Oxygen <=> Luteolin + [Oxidized NADPH---hemoprotein reductase] + H2O (R06537, EC 1.14.14.82). Catalysed by flavonoid 3'-monooxygenase: Magenta (109160581).
  Kaempferol => Quercetin. Kaempferol + [Reduced NADPH---hemoprotein reductase] + Oxygen <=> Quercetin + [Oxidized NADPH---hemoprotein reductase] + H2O (R06538, EC 1.14.14.82). Catalysed by flavonoid 3'-monooxygenase: Magenta.
  Isoquercitrin => Rutin. Isoquercitrin + UDP-L-rhamnose <=> Rutin + UDP (R04900, EC 2.4.1.159). Catalysed by flavonol-3-O-glucoside L-rhamnosyltransferase: 109173666, 109173663, 109173664, 109173669.
  Kaempferol 3-O-glucoside => Kaempferol-3-O-rutinoside. Kaempferol 3-O-glucoside + UDP-L-rhamnose <=> Kaempferol-3-O-rutinoside + UDP (R12046, EC 2.4.1.159). Catalysed by flavonol-3-O-glucoside L-rhamnosyltransferase: 109173666, 109173663, 109173664, 109173669.

Name of this pathway: Flavone and flavonol biosynthesis - Ipomoea nil (Japanese morning glory)
KEGG pathway ini00944
Class: Metabolism > Biosynthesis of other secondary metabolites
